MapMan bin: Amino acid metabolism > biosynthesis > aspartate family > aspartate-derived amino acids > methionine > L-homocysteine S-methyltransferase activities
Species: Avicennia marina
Database: MapMan bin assignment (PLAZA 5.0)
Identifier: 4.1.2.2.6.2
Parent bin: Amino acid metabolism > biosynthesis > aspartate family > aspartate-derived amino acids > methionine
Child terms with annotated genes: Amino acid metabolism > biosynthesis > aspartate family > aspartate-derived amino acids > methionine > L-homocysteine S-methyltransferase activities > methyl-tetrahydrofolate-dependent methionine synthase (4)

Amino acid metabolism > biosynthesis > aspartate family > aspartate-derived amino acids > methionine > L-homocysteine S-methyltransferase activities > methyl-tetrahydrofolate-dependent methionine synthase (4):
- MSTRG.26560
- MSTRG.10427
- MSTRG.5927
- MSTRG.19354
